One subsystem of Gut microbiome atlas model msp_0848, a genome-scale metabolic model of unclassified Lachnospiraceae (metagenomic species pangenome msp_0848): 3 reactions.
The model file names no subsystems; reactions are grouped by the subsystem or pathway that their identifiers have in BiGG, VMH, KEGG or MetaCyc, so a group may be only a fragment of its pathway.

- L-Lysine + H+ → CO2 + Cadaverine in the cytosol. L-Lysine carboxy-lyase (EC 4.1.1.18), no gene assigned.
- H2O + NAD + 4-Trimethylammoniobutanal → NADH + 2 H+ + gamma-butyrobetaine in the cytosol. 4-Trimethylammoniobutanal:NAD+ 1-oxidoreductase (EC 1.2.1.3, 1.2.1.47), no gene assigned.
- Glycine + 4-Trimethylammoniobutanal ⇌ 3-Hydroxy-N6,N6,N6-trimethyl-L-lysine in the cytosol. 5,10-Methylenetetrahydrofolate:glycine hydroxymethyltransferase (EC 2.1.2.1, 4.1.2.-), no gene assigned.

Subsystem: Lysine degradation